Organism: Lotus japonicus
Source: MapMan bin assignment (MapMan store resource 543)

Genes assigned to this bin (1):
- lotjagi4g1v0428200

MapMan bin: Protein homeostasis > proteolysis > metallopeptidase activities > aminopeptidase activities > M1-class aminopeptidase activities > broad substrate-specificity aminopeptidase (MPA1)
Identifier: 19.4.5.6.4.2
Parent bin: Protein homeostasis > proteolysis > metallopeptidase activities > aminopeptidase activities > M1-class aminopeptidase activities
